Pathway: Cobalamin transport and metabolism - Sphingomonas sediminicola
KEGG pathway ssed04980
Organism: Sphingomonas sediminicola (Prokaryotes > Bacteria > Alphaproteobacteria > Sphingomonas)
The steps and any description are KEGG's general ones. This genome's genes are matched to them by orthology.
Class: Organismal Systems > Digestive system

[Interactions and regulation (reference wiring, genes placed by orthology)]
  H9L14_12535 [MMAB] activates Cob(II)alamin by binding.
  Cobamide coenzyme activates scpA.

[Genes]
  H9L14_12535: cob(I)yrinic acid a,c-diamide adenosyltransferase [K00798; EC 2.5.1.17]
  scpA (H9L14_01525): methylmalonyl-CoA mutase [K01847; EC 5.4.99.2]
  H9L14_10135: homocysteine S-methyltransferase family protein [K00548; EC 2.1.1.13]
